Organism: Acinetobacter lanii. Proteins placed by automatic annotation (unreviewed entries).

Sub-pathway: glutathione from L-cysteine and L-glutamate
Step 1 of 2: glutamate--cysteine ligase (EC 6.3.2.2). Genes: gshA (G8D99_00580, A0A6G8S0J1)
  L-cysteine + L-glutamate + ATP = gamma-L-glutamyl-L-cysteine + ADP + phosphate + H(+) [RHEA:13285]
Step 2 of 2: glutathione synthase (EC 6.3.2.3). Genes: gshB (G8D99_00750, A0A6G8S0T0)
  gamma-L-glutamyl-L-cysteine + glycine + ATP = glutathione + ADP + phosphate + H(+) [RHEA:13557]

Pathway: glutathione biosynthesis (sulfur metabolism) in Acinetobacter lanii.
